# Glycerolipid metabolism - Candidatus Thioglobus sp. NP1
KEGG pathway thin00561
Organism: Candidatus Thioglobus sp. NP1 (Prokaryotes > Bacteria > other Gammaproteobacteria > Thioglobus)
Derived from the reference map by orthology, which does not show that the pathway is active here.
Class: Metabolism > Lipid metabolism

## Reactions
1-Acyl-sn-glycerol 3-phosphate => Phosphatidate. Phosphatidate + CoA <=> 1-Acyl-sn-glycerol 3-phosphate + Acyl-CoA (R02241, EC 2.3.1.51). Catalysed by 1-acyl-sn-glycerol-3-phosphate acyltransferase: CRN91_01010, CRN91_06340.
Glycerol => sn-Glycerol 3-phosphate. ATP + Glycerol <=> ADP + sn-Glycerol 3-phosphate (R00847, EC 2.7.1.30). Catalysed by glycerol kinase: glpK (CRN91_05340).
Acyl phosphate + sn-Glycerol 3-phosphate => 1-Acyl-sn-glycerol 3-phosphate. Acyl phosphate + sn-Glycerol 3-phosphate <=> 1-Acyl-sn-glycerol 3-phosphate + Orthophosphate (R12241, EC 2.3.1.275). Catalysed by acyl phosphate:glycerol-3-phosphate acyltransferase: plsY (CRN91_02785).
1,2-Diacyl-sn-glycerol => Phosphatidate. ATP + 1,2-Diacyl-sn-glycerol <=> ADP + Phosphatidate (R02240, EC 2.7.1.107). Catalysed by diacylglycerol kinase (ATP): CRN91_02560.
Digalactosyl-diacylglycerol => 1,2-Diacyl-3-beta-D-galactosyl-sn-glycerol. Digalactosyl-diacylglycerol + H2O <=> 1,2-Diacyl-3-beta-D-galactosyl-sn-glycerol + D-Galactose (R04470, EC 3.2.1.22). Catalysed by alpha-galactosidase: CRN91_05295.
Glycerone => Glycerone phosphate. Phosphoenolpyruvate + Glycerone <=> Pyruvate + Glycerone phosphate (R01012, EC 2.7.1.121). Catalysed by phosphoenolpyruvate---glycerone phosphotransferase subunit DhaK: CRN91_08460; phosphoenolpyruvate---glycerone phosphotransferase subunit DhaL: CRN91_08465.
D-Glyceraldehyde <=> D-Glycerate. D-Glyceraldehyde + NAD+ + H2O <=> D-Glycerate + NADH + H+ (R01752, EC 1.2.1.3). Catalysed by aldehyde dehydrogenase (NAD+): CRN91_06850, CRN91_05100.
D-Glycerate => 2-Phospho-D-glycerate. D-Glycerate + ATP <=> 2-Phospho-D-glycerate + ADP (R08572, EC 2.7.1.165). Catalysed by glycerate 2-kinase: CRN91_08200.
Acyl-[acyl-carrier protein] => Acyl phosphate. Acyl-[acyl-carrier protein] + Orthophosphate <=> Acyl phosphate + Acyl-carrier protein (R12240, EC 2.3.1.274). Catalysed by phosphate acyltransferase: CRN91_06410.
